Pathway: Valine, leucine and isoleucine biosynthesis - Proteus terrae subsp. cibarius
KEGG pathway pcib00290
Organism: Proteus terrae subsp. cibarius (Prokaryotes > Bacteria > Enterobacteria > Proteus)
The steps and any description are KEGG's general ones. This genome's genes are matched to them by orthology.
Class: Metabolism > Amino acid metabolism

Valine/isoleucine biosynthesis, pyruvate => valine / 2-oxobutanoate => isoleucine (module M00019, complete in this genome)
1) Pyruvate => (S)-2-Acetolactate. (S)-2-Acetolactate + CO2 <=> 2 Pyruvate (R00226, EC 2.2.1.6). Catalysed by acetolactate synthase I/II/III large subunit: ilvB (F9282_01780), F9282_00900, alsS (F9282_10275); acetolactate synthase I/III small subunit: ilvN (F9282_01785); acetolactate synthase II small subunit: ilvM (F9282_00905).
2) (S)-2-Acetolactate <=> 3-Hydroxy-3-methyl-2-oxobutanoic acid (R05071, EC 1.1.1.86). Catalysed by ketol-acid reductoisomerase: ilvC (F9282_00930).
3) 3-Hydroxy-3-methyl-2-oxobutanoic acid <=> (R)-2,3-Dihydroxy-3-methylbutanoate. (R)-2,3-Dihydroxy-3-methylbutanoate + NADP+ <=> 3-Hydroxy-3-methyl-2-oxobutanoic acid + NADPH + H+ (R04440, EC 1.1.1.86). Catalysed by ketol-acid reductoisomerase: ilvC.
  Alternative to steps 2-3: (S)-2-Acetolactate => (R)-2,3-Dihydroxy-3-methylbutanoate. (R)-2,3-Dihydroxy-3-methylbutanoate + NADP+ <=> (S)-2-Acetolactate + NADPH + H+ (R04439, EC 1.1.1.86). Catalysed by ketol-acid reductoisomerase: ilvC.
4) (R)-2,3-Dihydroxy-3-methylbutanoate => 3-Methyl-2-oxobutanoic acid. (R)-2,3-Dihydroxy-3-methylbutanoate <=> 3-Methyl-2-oxobutanoic acid + H2O (R04441, EC 4.2.1.9). Catalysed by dihydroxy-acid dehydratase: ilvD (F9282_00915).
5) 3-Methyl-2-oxobutanoic acid => L-Valine. L-Valine + 2-Oxoglutarate <=> 3-Methyl-2-oxobutanoic acid + L-Glutamate (R01214, EC 2.6.1.42). Catalysed by branched-chain amino acid aminotransferase: ilvE (F9282_00910).
6) New starting compound: 2-Oxobutanoate => (S)-2-Aceto-2-hydroxybutanoate. Pyruvate + 2-Oxobutanoate <=> (S)-2-Aceto-2-hydroxybutanoate + CO2 (R08648, EC 2.2.1.6). Catalysed by acetolactate synthase I/II/III large subunit: ilvB, F9282_00900, alsS; acetolactate synthase I/III small subunit: ilvN; acetolactate synthase II small subunit: ilvM.
7) (S)-2-Aceto-2-hydroxybutanoate <=> (R)-3-Hydroxy-3-methyl-2-oxopentanoate (R05069, EC 1.1.1.86). Catalysed by ketol-acid reductoisomerase: ilvC.
8) (R)-3-Hydroxy-3-methyl-2-oxopentanoate <=> (R)-2,3-Dihydroxy-3-methylpentanoate. (R)-2,3-Dihydroxy-3-methylpentanoate + NADP+ <=> (R)-3-Hydroxy-3-methyl-2-oxopentanoate + NADPH + H+ (R05068, EC 1.1.1.86). Catalysed by ketol-acid reductoisomerase: ilvC.
9) (R)-2,3-Dihydroxy-3-methylpentanoate => (S)-3-Methyl-2-oxopentanoic acid. (R)-2,3-Dihydroxy-3-methylpentanoate <=> (S)-3-Methyl-2-oxopentanoic acid + H2O (R05070, EC 4.2.1.9). Catalysed by dihydroxy-acid dehydratase: ilvD.
10) (S)-3-Methyl-2-oxopentanoic acid => L-Isoleucine. L-Isoleucine + 2-Oxoglutarate <=> (S)-3-Methyl-2-oxopentanoic acid + L-Glutamate (R02199, EC 2.6.1.42). Catalysed by branched-chain amino acid aminotransferase: ilvE.

Leucine biosynthesis, 2-oxoisovalerate => 2-oxoisocaproate (module M00432, complete in this genome)
1) 3-Methyl-2-oxobutanoic acid + Acetyl-CoA => alpha-Isopropylmalate. alpha-Isopropylmalate + CoA <=> Acetyl-CoA + 3-Methyl-2-oxobutanoic acid + H2O (R01213, EC 2.3.3.13). Catalysed by 2-isopropylmalate synthase: leuA (F9282_13915).
2) alpha-Isopropylmalate <=> (2R,3S)-3-Isopropylmalate. alpha-Isopropylmalate <=> 2-Isopropylmaleate + H2O (R03968, EC 4.2.1.33). Catalysed by 3-isopropylmalate/(R)-2-methylmalate dehydratase large subunit: leuC (F9282_13925); 3-isopropylmalate/(R)-2-methylmalate dehydratase small subunit: leuD (F9282_13930). Then: (2R,3S)-3-Isopropylmalate <=> 2-Isopropylmaleate + H2O (R04001, EC 4.2.1.33). Catalysed by 3-isopropylmalate/(R)-2-methylmalate dehydratase large subunit: leuC; 3-isopropylmalate/(R)-2-methylmalate dehydratase small subunit: leuD.
3) (2R,3S)-3-Isopropylmalate => 4-Methyl-2-oxopentanoate. (2R,3S)-3-Isopropylmalate + NAD+ <=> (2S)-2-Isopropyl-3-oxosuccinate + NADH + H+ (R04426, EC 1.1.1.85). Catalysed by 3-isopropylmalate dehydrogenase: leuB (F9282_13920). Then: 4-Methyl-2-oxopentanoate + CO2 <=> (2S)-2-Isopropyl-3-oxosuccinate (R01652). Non-enzymatic.

Isoleucine biosynthesis, pyruvate => 2-oxobutanoate (module M00535, partly present)
1) Pyruvate => (R)-2-Methylmalate. Reaction R07399. No gene is listed for this step.
2) (R)-2-Methylmalate => 2-Methylmaleate. (R)-2-Methylmalate <=> 2-Methylmaleate + H2O (R03896, EC 4.2.1.35). Catalysed by 3-isopropylmalate/(R)-2-methylmalate dehydratase large subunit: leuC; 3-isopropylmalate/(R)-2-methylmalate dehydratase small subunit: leuD.
3) 2-Methylmaleate => D-erythro-3-Methylmalate. 2-Methylmaleate + H2O <=> D-erythro-3-Methylmalate (R03898, EC 4.2.1.35). Catalysed by 3-isopropylmalate/(R)-2-methylmalate dehydratase large subunit: leuC; 3-isopropylmalate/(R)-2-methylmalate dehydratase small subunit: leuD.
4) D-erythro-3-Methylmalate => 2-Oxobutanoate. 2-Oxobutanoate + CO2 + NADH + H+ <=> D-erythro-3-Methylmalate + NAD+ (R00994, EC 1.1.1.85). Catalysed by 3-isopropylmalate dehydrogenase: leuB.

Further reactions
  L-Threonine => 2-Oxobutanoate. L-Threonine <=> 2-Oxobutanoate + Ammonia (R00996, EC 4.3.1.19). Catalysed by threonine dehydratase: ilvA (F9282_00920).
  3-Methyl-2-oxobutanoic acid <=> L-Valine. L-Valine + Pyruvate <=> 3-Methyl-2-oxobutanoic acid + L-Alanine (R01215, EC 2.6.1.66). Catalysed by valine--pyruvate aminotransferase: F9282_18430; alanine-synthesizing transaminase: F9282_12500.
  L-Leucine <=> 4-Methyl-2-oxopentanoate. L-Leucine + 2-Oxoglutarate <=> 4-Methyl-2-oxopentanoate + L-Glutamate (R01090, EC 2.6.1.42). Catalysed by branched-chain amino acid aminotransferase: ilvE.

Modules complete in this genome
  Valine/isoleucine biosynthesis, pyruvate => valine / 2-oxobutanoate => isoleucine (M00019)
  Isoleucine biosynthesis, threonine => 2-oxobutanoate => isoleucine (M00570)
  Leucine biosynthesis, 2-oxoisovalerate => 2-oxoisocaproate (M00432)
